Clusters of the STRING functional association network
Organism: Ruminococcus flavefaciens
Each line gives the genes, then the name.

SFW11129.1, SFW11138.1, SFW11148.1, tsaD, SFW28523.1 -> tRNA threonylcarbamoyladenosine modification, and Protein acylation
SFW49955.1, SFW52664.1, SFW52678.1, SFW10903.1, SFW11287.1, tmcAL, SFW12648.1, mnmA, SFW12671.1, SFW12683.1, rsmI, SFW12706.1, SFW12719.1, SFW12730.1, SFW12743.1, SFW12755.1, SFW15843.1, SFW23114.1, SFW23156.1, SFW23170.1, SFW35596.1, SFW35609.1, SFW35618.1, SFW43534.1 -> Mixed, incl. Extracellular space, and GNAT domain
SFW10903.1, tmcAL, mnmA, SFW12671.1, SFW12683.1, rsmI, SFW12706.1, SFW12719.1, SFW12730.1, SFW12743.1, SFW15843.1, SFW43534.1 -> Mixed, incl. GNAT domain, and Tetrapyrrole methylase
tmcAL, mnmA, SFW12683.1, rsmI, SFW15843.1 -> Mixed, incl. Tetrapyrrole methylase, and Methyltransferase small domain
SFW10903.1, SFW12706.1, SFW12719.1, SFW12730.1, SFW12743.1 -> Mixed, incl. Inositol phosphate metabolism, and Xylose isomerase-like TIM barrel
SFW49955.1, SFW11287.1, SFW12755.1, SFW23114.1, SFW23156.1, SFW23170.1 -> Extracellular space, and Papain family cysteine protease
SFW49522.1, queE, folE, queC, queF, SFW50323.1, SFW50334.1, SFW50374.1, SFW12033.1, SFW14176.1, SFW14192.1, SFW14219.1, SFW19309.1, SFW19340.1, SFW21994.1, SFW36675.1, SFW42866.1, SFW42910.1, SFW42923.1, SFW42938.1, SFW42950.1, spoVG, SFW44921.1, SFW44930.1, SFW44937.1, SFW44948.1, SFW45402.1, queA, SFW47853.1, tgt, SFW47883.1 -> Mixed, incl. Folate biosynthesis, and Queuosine biosynthesis
SFW50323.1, SFW50334.1, SFW50374.1, SFW12033.1, SFW19309.1, SFW19340.1, SFW21994.1, SFW36675.1, SFW42866.1, SFW42910.1, SFW42923.1, SFW42938.1, SFW42950.1, spoVG, SFW44921.1, SFW44930.1, SFW44937.1, SFW44948.1, SFW45402.1 -> Mixed, incl. Folic acid-containing compound biosynthetic process, and Cytokinesis
SFW50323.1, SFW50334.1, SFW50374.1, SFW12033.1, SFW19309.1, SFW19340.1, SFW21994.1, SFW36675.1, SFW42923.1, SFW44921.1, SFW44930.1, SFW44937.1, SFW44948.1, SFW45402.1 -> Mixed, incl. Folic acid-containing compound biosynthetic process, and Flavoprotein
SFW50323.1, SFW50334.1, SFW50374.1, SFW12033.1, SFW21994.1, SFW42923.1, SFW45402.1 -> Mixed, incl. Dihydrofolate reductase activity, and Flavoprotein
SFW42866.1, SFW42910.1, SFW42938.1, SFW42950.1, spoVG -> Peptidase U32, and Cytokinesis
SFW49522.1, queE, folE, queC, queF, SFW14176.1, SFW14192.1, SFW14219.1, queA, SFW47853.1, tgt, SFW47883.1 -> Mixed, incl. Queuosine biosynthesis, and GTP cyclohydrolase activity
SFW49522.1, queE, folE, queC, queF -> Queuosine biosynthesis
SFW52097.1, SFW54432.1, SFW13521.1, SFW16397.1, SFW20291.1, SFW21447.1, SFW21457.1, SFW21570.1, SFW21612.1, SFW23400.1, SFW23458.1, SFW23475.1, SFW23486.1, SFW23501.1, SFW23512.1, SFW23528.1, SFW23542.1, SFW23556.1, SFW23567.1, SFW23581.1, SFW23593.1, SFW23611.1, SFW28955.1, SFW28965.1, SFW28980.1, SFW28997.1, SFW29005.1, SFW29017.1, SFW29026.1, gmd, SFW29056.1, SFW29067.1, SFW29238.1, SFW29261.1, rlmH, SFW29285.1, SFW29295.1, SFW29307.1, SFW29320.1, SFW29329.1, SFW29341.1, SFW29349.1, SFW29358.1, SFW29369.1, SFW29380.1, mprF-2, SFW29885.1, SFW36791.1, SFW36805.1, SFW36847.1, SFW37878.1, SFW40194.1, SFW42514.1, SFW42526.1, SFW42537.1 -> Mixed, incl. Polysaccharide biosynthetic process, and NAD dependent epimerase/dehydratase family
SFW52097.1, SFW54432.1, SFW13521.1, SFW16397.1, SFW20291.1, SFW21447.1, SFW21457.1, SFW21570.1, SFW21612.1, SFW23400.1, SFW23458.1, SFW23475.1, SFW23486.1, SFW23501.1, SFW23512.1, SFW23528.1, SFW23542.1, SFW23556.1, SFW23567.1, SFW23581.1, SFW23593.1, SFW23611.1, SFW28955.1, SFW28965.1, SFW28980.1, SFW28997.1, SFW29005.1, SFW29017.1, SFW29026.1, gmd, SFW29056.1, SFW29067.1, SFW29885.1, SFW36791.1, SFW36805.1, SFW36847.1, SFW37878.1, SFW40194.1, SFW42514.1, SFW42526.1, SFW42537.1 -> Polysaccharide biosynthetic process, and NAD dependent epimerase/dehydratase family
SFW16397.1, SFW20291.1, SFW21447.1, SFW21457.1, SFW21570.1, SFW21612.1, SFW23400.1, SFW28955.1, SFW28965.1, SFW28980.1, SFW28997.1, SFW29005.1, SFW29017.1, SFW29026.1, gmd, SFW29056.1, SFW29067.1, SFW29885.1, SFW37878.1, SFW40194.1, SFW42514.1, SFW42526.1, SFW42537.1 -> Mixed, incl. O-Antigen nucleotide sugar biosynthesis, and Lipopolysaccharide biosynthesis
SFW16397.1, SFW21447.1, SFW21457.1, SFW21570.1, SFW23400.1, SFW29885.1, SFW37878.1, SFW40194.1, SFW42514.1, SFW42526.1, SFW42537.1 -> Mixed, incl. O-Antigen nucleotide sugar biosynthesis, and HAD-hyrolase-like
SFW21447.1, SFW21457.1, SFW21570.1, SFW23400.1, SFW29885.1 -> Polyketide sugar unit biosynthesis, and 6-phosphogluconate dehydrogenase, domain 2
SFW28955.1, SFW28965.1, SFW28980.1, SFW28997.1, SFW29005.1, SFW29017.1, SFW29026.1, gmd, SFW29056.1, SFW29067.1 -> Mixed, incl. NADP+ binding, and Glycosyltransferase Family 4
SFW28965.1, SFW28980.1, SFW28997.1, SFW29005.1, SFW29017.1 -> Glycosyltransferase Family 4, and NADP+ binding
SFW52097.1, SFW54432.1, SFW13521.1, SFW23458.1, SFW23475.1, SFW23486.1, SFW23501.1, SFW23512.1, SFW23528.1, SFW23542.1, SFW23556.1, SFW23567.1, SFW23581.1, SFW23593.1, SFW23611.1, SFW36791.1, SFW36805.1, SFW36847.1 -> Polysaccharide biosynthetic process, and ATP-grasp domain
SFW23475.1, SFW23486.1, SFW23501.1, SFW23512.1, SFW23528.1, SFW23542.1, SFW23567.1, SFW23581.1, SFW23593.1, SFW23611.1 -> Polysaccharide biosynthetic process, and ATP-grasp domain
SFW23475.1, SFW23501.1, SFW23512.1, SFW23528.1, SFW23542.1 -> Mixed, incl. ATP-grasp domain, and DegT/DnrJ/EryC1/StrS aminotransferase family
gltX, rplC, rplX, rplF, SFW30317.1, infA, rplJ -> Mixed, incl. Ribosomal protein L2, domain 2, and Large ribosomal subunit rRNA binding
SFW52097.1, SFW54432.1, SFW13521.1, SFW23458.1, SFW36791.1, SFW36805.1, SFW36847.1 -> CoA-binding domain, and Protein tyrosine kinase activity
SFW29285.1, SFW29295.1, SFW29307.1, SFW29320.1, SFW29329.1, SFW29341.1, SFW29349.1, SFW29358.1, SFW29369.1, SFW29380.1, mprF-2 -> Mixed, incl. Glycosyl transferase, family 1, and Lysyltransferase activity
SFW29285.1, SFW29295.1, SFW29307.1, SFW29329.1, SFW29341.1, SFW29349.1 -> Glycosyl transferase, family 1, and ABC-2 type transporter
SFW21472.1, SFW21483.1, SFW21495.1, SFW21505.1, SFW21541.1, SFW21559.1, SFW21585.1, SFW21623.1, SFW21631.1, SFW21644.1, SFW21656.1, SFW21670.1, SFW21683.1, SFW21694.1, SFW21705.1 -> Mixed, incl. Polysaccharide biosynthetic process, and Monosaccharide catabolic process
SFW21623.1, SFW21631.1, SFW21644.1, SFW21656.1, SFW21670.1, SFW21683.1, SFW21694.1 -> Mixed, incl. Oxo-acid-lyase activity, and Thiamine pyrophosphate enzyme, N-terminal TPP binding domain
SFW21472.1, SFW21483.1, SFW21495.1, SFW21505.1, SFW21541.1, SFW21559.1, SFW21585.1 -> Mixed, incl. Monosaccharide catabolic process, and 2-C-methyl-D-erythritol 4-phosphate cytidylyltransferase activity
SFW23268.1, SFW23281.1, SFW23295.1, SFW23307.1, SFW27008.1, SFW27033.1, SFW27046.1, SFW27058.1, SFW36531.1, SFW40027.1, SFW40042.1 -> Mixed, incl. GtrA-like protein, and Lipopolysaccharide biosynthetic process
SFW23268.1, SFW23281.1, SFW23295.1, SFW23307.1, SFW40027.1, SFW40042.1 -> Mixed, incl. GtrA-like protein, and Dihydrouridine synthase (Dus)
SFW27008.1, SFW27033.1, SFW27046.1, SFW27058.1, SFW36531.1 -> Mixed, incl. Transposase IS200 like, and Mannosylation
SFW45213.1, SFW45224.1, SFW45236.1, SFW45246.1, SFW45254.1, SFW45267.1, SFW45277.1 -> Mixed, incl. Phosphotransferase enzyme family, and L-phosphoserine phosphatase activity
SFW51677.1, SFW51687.1, SFW51696.1, SFW10801.1, SFW10820.1, SFW13608.1, SFW13636.1, SFW13702.1, SFW13718.1, SFW13731.1, SFW13748.1, SFW13766.1, SFW13783.1, SFW13805.1, atpA, atpB, atpD, SFW22652.1, SFW22666.1, SFW22682.1, SFW22696.1, SFW22712.1, SFW22729.1, SFW22744.1, SFW22762.1, SFW22792.1, SFW22805.1, SFW22820.1, SFW22837.1, SFW27429.1 -> Mixed, incl. ATPase-coupled cation transmembrane transporter activity, and Mismatch repair
SFW51677.1, SFW51687.1, SFW51696.1, SFW10801.1, SFW10820.1, SFW13608.1, SFW13636.1, SFW13702.1, SFW13718.1, SFW13731.1, SFW13748.1, SFW13766.1, SFW13783.1, SFW13805.1, atpA, atpB, atpD, SFW22744.1, SFW27429.1 -> Mixed, incl. ATPase-coupled ion transmembrane transporter activity, and Calcium ion transport
SFW10801.1, SFW10820.1, SFW13718.1, SFW13731.1, SFW13748.1, SFW13766.1, SFW13783.1, SFW13805.1, atpA, atpB, atpD, SFW22744.1, SFW27429.1 -> ATPase-coupled ion transmembrane transporter activity, and Calcium ion transport
SFW13731.1, SFW13748.1, SFW13766.1, SFW13783.1, SFW13805.1, atpA, atpB, atpD -> ATPase-coupled ion transmembrane transporter activity
SFW22682.1, SFW22696.1, SFW22712.1, SFW22729.1, SFW22762.1, SFW22820.1, SFW22837.1 -> DNA methylation on cytosine, and Mismatch repair
SFW14479.1, SFW14510.1, rnhB, SFW14559.1, SFW14592.1, SFW14604.1, SFW14623.1, SFW14637.1, SFW14653.1, SFW14679.1, SFW14707.1, SFW14730.1, SFW14746.1, SFW40321.1, SFW40342.1, SFW40357.1, SFW40380.1, queH, SFW40403.1 -> Mixed, incl. DNA replication, and Glycerolipid metabolism
